# Amino sugar and nucleotide sugar metabolism - Oceanicola sp. D3
KEGG pathway ocd00520
Organism: Oceanicola sp. D3 (Prokaryotes > Bacteria > Alphaproteobacteria > Oceanicola)
Projected from a reference pathway through KEGG orthologs, so not all of it need apply to this organism.
Only part of this genome's gene assignments is listed here.
Class: Metabolism > Glycan biosynthesis and metabolism

UDP-MurNAc biosynthesis, Fru-6P => UDP-MurNAc (module M00995, complete in this genome)
(1) D-Fructose 6-phosphate => D-Glucosamine 6-phosphate. L-Glutamine + D-Fructose 6-phosphate <=> L-Glutamate + D-Glucosamine 6-phosphate (R00768, EC 2.6.1.16). Catalysed by glutamine---fructose-6-phosphate transaminase (isomerizing): FHY55_12500, glmS (FHY55_13290).
(2) D-Glucosamine 6-phosphate <=> alpha-D-Glucosamine 1-phosphate. alpha-D-Glucosamine 1-phosphate <=> D-Glucosamine 6-phosphate (R02060, EC 5.4.2.10). Catalysed by phosphoglucosamine mutase: FHY55_14685.
(3) alpha-D-Glucosamine 1-phosphate => N-Acetyl-alpha-D-glucosamine 1-phosphate. Acetyl-CoA + alpha-D-Glucosamine 1-phosphate <=> CoA + N-Acetyl-alpha-D-glucosamine 1-phosphate (R05332, EC 2.3.1.157). Catalysed by bifunctional UDP-N-acetylglucosamine pyrophosphorylase / glucosamine-1-phosphate N-acetyltransferase: glmU (FHY55_13285).
(4) N-Acetyl-alpha-D-glucosamine 1-phosphate => UDP-N-acetyl-alpha-D-glucosamine. UTP + N-Acetyl-alpha-D-glucosamine 1-phosphate <=> Diphosphate + UDP-N-acetyl-alpha-D-glucosamine (R00416, EC 2.7.7.23). Catalysed by bifunctional UDP-N-acetylglucosamine pyrophosphorylase / glucosamine-1-phosphate N-acetyltransferase: glmU.
(5) UDP-N-acetyl-alpha-D-glucosamine => UDP-N-acetyl-3-(1-carboxyvinyl)-D-glucosamine. Phosphoenolpyruvate + UDP-N-acetyl-alpha-D-glucosamine <=> UDP-N-acetyl-3-(1-carboxyvinyl)-D-glucosamine + Orthophosphate (R00660, EC 2.5.1.7). Catalysed by UDP-N-acetylglucosamine 1-carboxyvinyltransferase: murA (FHY55_05470).
(6) UDP-N-acetyl-3-(1-carboxyvinyl)-D-glucosamine => UDP-N-acetylmuramate. UDP-N-acetylmuramate + NAD+ <=> UDP-N-acetyl-3-(1-carboxyvinyl)-D-glucosamine + NADH + H+ (R03191, EC 1.3.1.98). Catalysed by UDP-N-acetylmuramate dehydrogenase: murB (FHY55_08325). Alternatively: UDP-N-acetylmuramate + NADP+ <=> UDP-N-acetyl-3-(1-carboxyvinyl)-D-glucosamine + NADPH + H+ (R03192, EC 1.3.1.98). Catalysed by UDP-N-acetylmuramate dehydrogenase: murB.

UDP-Glc biosynthesis, Glc => UDP-Glc (module M00549, complete in this genome)
(1) alpha-D-Glucose => alpha-D-Glucose 6-phosphate. ATP + alpha-D-Glucose <=> ADP + alpha-D-Glucose 6-phosphate (R01786, EC 2.7.1.2). Catalysed by glucokinase: FHY55_11370.
(2) alpha-D-Glucose 6-phosphate <=> D-Glucose 1-phosphate. D-Glucose 1-phosphate <=> alpha-D-Glucose 6-phosphate (R00959, EC 5.4.2.2). Catalysed by phosphoglucomutase: FHY55_13990.
(3) D-Glucose 1-phosphate <=> UDP-glucose. UTP + D-Glucose 1-phosphate <=> Diphosphate + UDP-glucose (R00289, EC 2.7.7.9). Catalysed by UTP--glucose-1-phosphate uridylyltransferase: galU (FHY55_01175), FHY55_12735.

GDP-Man biosynthesis, Fru-6P => GDP-Man (module M01000, complete in this genome)
(1) D-Fructose 6-phosphate <=> D-Mannose 6-phosphate. D-Mannose 6-phosphate <=> D-Fructose 6-phosphate (R00772, EC 5.3.1.8). Catalysed by mannose-1-phosphate guanylyltransferase / mannose-6-phosphate isomerase: FHY55_07600.
(2) D-Mannose 6-phosphate <=> D-Mannose 1-phosphate (R01818, EC 5.4.2.8). Catalysed by phosphomannomutase: FHY55_03575.
(3) D-Mannose 1-phosphate <=> GDP-mannose. GTP + D-Mannose 1-phosphate <=> Diphosphate + GDP-mannose (R00885, EC 2.7.7.13). Catalysed by mannose-1-phosphate guanylyltransferase / mannose-6-phosphate isomerase: FHY55_07600.

UDP-GlcA/GalA biosynthesis, UDP-Glc => UDP-GlcA => UDP-GalA (module M00999, complete in this genome)
(1) UDP-glucose => UDP-glucuronate. UDP-glucose + H2O + 2 NAD+ <=> UDP-glucuronate + 2 NADH + 2 H+ (R00286, EC 1.1.1.22). Catalysed by UDPglucose 6-dehydrogenase: FHY55_01895.
(2) UDP-glucuronate <=> UDP-D-galacturonate (R01385, EC 5.1.3.6). Catalysed by UDP-glucuronate 4-epimerase: FHY55_01885.

UDP-MurNAc biosynthesis, anhMurNAc => UDP-MurNAc (module M00996, partly present)
(1) 1,6-Anhydro-N-acetyl-beta-muramate => N-Acetylmuramic acid 6-phosphate. ATP + 1,6-Anhydro-N-acetyl-beta-muramate + H2O <=> ADP + N-Acetylmuramic acid 6-phosphate (R12755, EC 2.7.1.170). Catalysed by anhydro-N-acetylmuramic acid kinase: FHY55_12265.
(2) N-Acetylmuramic acid 6-phosphate => N-Acetylmuramate. Reaction R11785.
(3) N-Acetylmuramate => N-Acetylmuramic acid alpha-1-phosphate. N-Acetylmuramate + ATP <=> N-Acetylmuramic acid alpha-1-phosphate + ADP (R11024, EC 2.7.1.221). Catalysed by N-acetylmuramate 1-kinase: FHY55_01610.
(4) N-Acetylmuramic acid alpha-1-phosphate => UDP-N-acetylmuramate. N-Acetylmuramic acid alpha-1-phosphate + UTP <=> UDP-N-acetylmuramate + Diphosphate (R11025, EC 2.7.7.99). Catalysed by N-acetyl-alpha-D-muramate 1-phosphate uridylyltransferase: FHY55_01605.

Further reactions
UDP-glucuronate => UDP-D-xylose. UDP-glucuronate <=> UDP-D-xylose + CO2 (R01384, EC 4.1.1.35). Catalysed by UDP-glucuronate decarboxylase: FHY55_05720.
UDP-glucose <=> UDP-alpha-D-galactose (R00291, EC 5.1.3.2). Catalysed by UDP-glucose 4-epimerase: galE (FHY55_01170), FHY55_01905.
N-Acetyl-D-glucosamine 6-phosphate => D-Glucosamine 6-phosphate. N-Acetyl-D-glucosamine 6-phosphate + H2O <=> D-Glucosamine 6-phosphate + Acetate (R02059, EC 3.5.1.25). Catalysed by N-acetylglucosamine-6-phosphate deacetylase: nagA (FHY55_01990).
N-Acetyl-D-glucosamine => N-Acetyl-alpha-D-glucosamine 1-phosphate. N-Acetyl-D-glucosamine + ATP <=> N-Acetyl-alpha-D-glucosamine 1-phosphate + ADP (R08968, EC 2.7.1.162, 2.7.1.-). Catalysed by N-acetylmuramate 1-kinase: FHY55_01610.
D-Glucosamine => D-Glucosamine 6-phosphate. ATP + D-Glucosamine <=> ADP + D-Glucosamine 6-phosphate (R01961, EC 2.7.1.8). Catalysed by glucosamine kinase: FHY55_01985.
Chitobiose => N-Acetyl-D-glucosamine. Chitobiose + H2O <=> 2 N-Acetyl-D-glucosamine (R00022, EC 3.2.1.52). Catalysed by beta-N-acetylhexosaminidase: FHY55_12110.
alpha-D-Glucose 6-phosphate <=> beta-D-Fructose 6-phosphate (R02740, EC 5.3.1.9). Catalysed by glucose-6-phosphate isomerase: FHY55_09615.
alpha-D-Glucose 6-phosphate <=> D-Fructose 6-phosphate (R13199, EC 5.3.1.9). Catalysed by glucose-6-phosphate isomerase: FHY55_09615.
D-Glucose 1-phosphate <=> ADP-glucose. ATP + D-Glucose 1-phosphate <=> Diphosphate + ADP-glucose (R00948, EC 2.7.7.27). Catalysed by glucose-1-phosphate adenylyltransferase: glgC (FHY55_14005).
D-Glucose 1-phosphate => dTDP-glucose. dTTP + D-Glucose 1-phosphate <=> Diphosphate + dTDP-glucose (R02328, EC 2.7.7.24). Catalysed by glucose-1-phosphate thymidylyltransferase: rfbA (FHY55_01925).
UDP-glucose => UDP-6-sulfoquinovose. UDP-glucose + Sulfite <=> UDP-6-sulfoquinovose + H2O (R05775, EC 3.13.1.1). Catalysed by UDP-sulfoquinovose synthase: FHY55_01930.
1,4-beta-D-Xylan => D-Xylose. D-Xylose + 1,4-beta-D-Xylan <=> 1,4-beta-D-Xylan + H2O (R01433, EC 3.2.1.37). Catalysed by xylan 1,4-beta-xylosidase: FHY55_05310.
D-Mannose => D-Mannose 6-phosphate. Protein N(pi)-phospho-L-histidine + D-Mannose <=> Protein histidine + D-Mannose 6-phosphate (R02630, EC 2.7.1.191). Catalysed by mannose PTS system EIIA component: FHY55_18245.
D-Fructose => D-Fructose 6-phosphate. ATP + D-Fructose <=> ADP + D-Fructose 6-phosphate (R00760, EC 2.7.1.4). Catalysed by fructokinase: FHY55_15345.

Modules complete in this genome
UDP-Glc biosynthesis, Glc => UDP-Glc (M00549)
UDP-GlcNAc biosynthesis, prokaryotes, Fru-6P => UDP-GlcNAc (M00909)
UDP-MurNAc biosynthesis, Fru-6P => UDP-MurNAc (M00995)
UDP-GlcA/GalA biosynthesis, UDP-Glc => UDP-GlcA => UDP-GalA (M00999)
GDP-Man biosynthesis, Fru-6P => GDP-Man (M01000)
